Organism: Lolium perenne
Source: MapMan bin assignment (PLAZA 5.0)

Genes assigned to this bin (4):
V3.Lp_chr4_0G29110, V3.Lp_chr1_0G10004, V3.Lp_chr1_0G10070, V3.Lp_chr1_0G10076

MapMan bin: Protein translocation > mitochondrion > inner mitochondrion membrane presequence-dependent insertion system > membrane insertase (Oxa1)
Identifier: 23.2.5.1
Parent bin: Protein translocation > mitochondrion > inner mitochondrion membrane presequence-dependent insertion system
